One subsystem of EMBL GEMs Legionella moravica DSM 19234, a genome-scale metabolic model of Legionella moravica DSM 19234: 24 reactions and 18 genes.
The model file names no subsystems; reactions are grouped by the subsystem or pathway that their identifiers have in BiGG, VMH, KEGG or MetaCyc, so a group may be only a fragment of its pathway.

reaction | equation | compartment | EC | gene rule | PMID
4-aminobutyrate transaminase | 4-Aminobutanoate + 2-Oxoglutarate => L-Glutamate + Succinic semialdehyde | cytosol | 2.6.1.19 | WP_028382889.1 | -
N-acetylglutamate synthase | Acetyl-CoA + L-Glutamate => N-Acetyl-L-glutamate + CoA + H+ | cytosol | 2.3.1.1 | - | -
Acetylornithine transaminase | N2-Acetyl-L-ornithine + 2-Oxoglutarate <=> N-Acetyl-L-glutamate 5-semialdehyde + L-Glutamate | cytosol | 2.6.1.11 | WP_028382889.1 | -
N-acetylornithine deacetylase | N-Acetyl-L-glutamate 5-semialdehyde + H2O => Acetate + L-Glutamate 5-semialdehyde | cytosol | - | WP_028385010.1 | -
L-glutamate 5-semialdehyde dehydratase (spontaneous) | L-Glutamate 5-semialdehyde => 1-Pyrroline-5-carboxylate + H+ + H2O | cytosol | - | none (spontaneous) | -
1-pyrroline-5-carboxylate dehydrogenase | 1-Pyrroline-5-carboxylate + 2 H2O + NAD+ => L-Glutamate + H+ + NADH | cytosol | 1.5.1.12 | WP_028383446.1 | -
Glutamate 5-kinase | ATP + L-Glutamate => ADP + L-Glutamate 5-phosphate | cytosol | 2.7.2.11 | WP_028384306.1 | -
Glutamate-5-semialdehyde dehydrogenase | L-Glutamate 5-phosphate + H+ + NADPH => L-Glutamate 5-semialdehyde + NADP+ + Phosphate | cytosol | 1.2.1.41 | WP_028384305.1 | -
Pyrroline-5-carboxylate reductase | 1-Pyrroline-5-carboxylate + 2 H+ + NADPH => NADP+ + L-Proline | cytosol | 1.5.1.2 | WP_028385285.1 | -
Proline dehydrogenase | FAD + L-Proline => 1-Pyrroline-5-carboxylate + FADH2 + H+ | cytosol | 1.5.99.8 | WP_028383446.1 | -
Succinate-semialdehyde dehydrogenase (NAD) | H2O + NAD+ + Succinic semialdehyde => 2 H+ + NADH + Succinate | cytosol | 1.2.1.24 | WP_028384715.1 | -
Succinate-semialdehyde dehydrogenase (NADP) | H2O + NADP+ + Succinic semialdehyde => 2 H+ + NADPH + Succinate | cytosol | 1.2.1.79 | WP_028383943.1 or WP_028384715.1 | -
Acetylornithine deacetylase | N2-Acetyl-L-ornithine + H2O => Acetate + Ornithine | cytosol | 3.5.1.16 | WP_028385010.1 | -
Ornithine transaminase | 2-Oxoglutarate + Ornithine => L-Glutamate + L-Glutamate 5-semialdehyde | cytosol | 2.6.1.13 | WP_028382889.1 | -
Aminopeptidase (pro-gly) | H2O + L-Prolinylglycine => Glycine + L-Proline | cytosol | - | WP_028382739.1 or WP_028383150.1 or WP_028383154.1 | -
Arginine decarboxylase | L-Arginine + H+ => Agmatine + CO2 | cytosol | 4.1.1.19 | WP_028382942.1 | -
Agmatinase | Agmatine + H2O => Putrescine + Urea | cytosol | 3.5.3.11 | WP_028385111.1 | -
Arginine decarboxylase | L-Arginine + H+ => Agmatine + CO2 | periplasm | 4.1.1.19 | WP_028382942.1 | -
Arginine succinyltransferase | L-Arginine + Succinyl-CoA => CoA + H+ + N2-Succinyl-L-arginine | cytosol | 2.3.1.109 | WP_028383438.1 | -
Succinylarginine dihydrolase | 2 H+ + 2 H2O + N2-Succinyl-L-arginine => CO2 + 2 Ammonium + N2-Succinyl-L-ornithine | cytosol | 3.5.3.23 | WP_028383436.1 | -
Succinylornithine transaminase | 2-Oxoglutarate + N2-Succinyl-L-ornithine => L-Glutamate + N2-Succinyl-L-glutamate 5-semialdehyde | cytosol | 2.6.1.81 | WP_028383436.1 | -
Succinylglutamic semialdehyde dehydrogenase | H2O + NAD+ + N2-Succinyl-L-glutamate 5-semialdehyde => 2 H+ + NADH + N2-Succinyl-L-glutamate | cytosol | 1.2.1.71 | WP_028383437.1 | -
Succinylglutamate desuccinylase | H2O + N2-Succinyl-L-glutamate => L-Glutamate + Succinate | cytosol | 3.5.1.96 | - | -
Carbamoyl-phosphate synthase (glutamine-hydrolysing) | 2 ATP + L-Glutamine + H2O + Bicarbonate => 2 ADP + Carbamoyl phosphate + L-Glutamate + 2 H+ + Phosphate | cytosol | 6.3.5.5 | WP_028383166.1 or WP_028385276.1 or (WP_028383166.1 and WP_028385276.1) | -

Subsystem: Arginine and proline metabolism